Organism: Paraburkholderia sartisoli. Proteins placed by automatic annotation (unreviewed entries).

Sub-pathway: glutaryl-CoA from L-lysine
Step 6 of 6: dihydrolipoyllysine-residue succinyltransferase (EC 2.3.1.61). Genes: SAMN05192564_103329 (A0A1H4EG40)
  N(6)-[(R)-dihydrolipoyl]-L-lysyl-[protein] + succinyl-CoA = N(6)-[(R)-S(8)-succinyldihydrolipoyl]-L-lysyl-[protein] + CoA [RHEA:15213]

Pathway: L-lysine degradation via saccharopine pathway (amino-acid degradation) in Paraburkholderia sartisoli.
